Propanoate metabolism - Vibrio vulnificus 93U204
KEGG pathway vvl00640
Organism: Vibrio vulnificus 93U204 (Prokaryotes > Bacteria > other Gammaproteobacteria > Vibrio)
The steps and any description are KEGG's general ones. This genome's genes are matched to them by orthology.
Class: Metabolism > Carbohydrate metabolism

## Methylcitrate cycle (module M00982, complete in this genome)
(1) Oxaloacetate + Propanoyl-CoA <=> 2-Methylcitrate. 2-Methylcitrate + CoA <=> Propanoyl-CoA + Oxaloacetate + H2O (R00931, EC 2.3.3.5). Catalysed by 2-methylcitrate synthase: VV93_v1c14360.
(2) 2-Methylcitrate => 2-Methyl-trans-aconitate. 2-Methylcitrate <=> 2-Methyl-trans-aconitate + H2O (R11263, EC 4.2.1.117). Catalysed by 2-methylcitrate dehydratase (2-methyl-trans-aconitate forming): VV93_v1c14370.
(3) 2-Methyl-trans-aconitate <=> (Z)-But-2-ene-1,2,3-tricarboxylate (R11264, EC 5.3.3.-). Catalysed by 2-methylaconitate isomerase: VV93_v1c14380.
(4) (Z)-But-2-ene-1,2,3-tricarboxylate <=> (2S,3R)-3-Hydroxybutane-1,2,3-tricarboxylate. (2S,3R)-3-Hydroxybutane-1,2,3-tricarboxylate <=> (Z)-But-2-ene-1,2,3-tricarboxylate + H2O (R04425, EC 4.2.1.99). Catalysed by aconitate hydratase 2 / 2-methylisocitrate dehydratase: VV93_v1c24660.
(5) (2S,3R)-3-Hydroxybutane-1,2,3-tricarboxylate <=> Succinate. (2S,3R)-3-Hydroxybutane-1,2,3-tricarboxylate <=> Pyruvate + Succinate (R00409, EC 4.1.3.30). Catalysed by isocitrate/methylisocitrate lyase: VV93_v1c06880; methylisocitrate lyase: prpB (VV93_v1c14350).
(6) Succinate => Fumarate. Quinone + Succinate <=> Hydroquinone + Fumarate (R02164, EC 1.3.5.1). Catalysed by succinate dehydrogenase flavoprotein subunit: sdhA (VV93_v1c09530); succinate dehydrogenase iron-sulfur subunit: sdhB (VV93_v1c09540); succinate dehydrogenase cytochrome b subunit: sdhC (VV93_v1c09510); succinate dehydrogenase membrane anchor subunit: sdhD (VV93_v1c09520); succinate dehydrogenase flavoprotein subunit: VV93_v1c28200; succinate dehydrogenase iron-sulfur subunit: VV93_v1c28210; succinate dehydrogenase subunit C: VV93_v1c28220; succinate dehydrogenase subunit D: VV93_v1c28230.
(7) Fumarate => (S)-Malate. (S)-Malate <=> Fumarate + H2O (R01082, EC 4.2.1.2). Catalysed by fumarate hydratase, class I: VV93_v1c18430.
(8) (S)-Malate => Oxaloacetate. (S)-Malate + NAD+ <=> Oxaloacetate + NADH + H+ (R00342, EC 1.1.1.37). Catalysed by malate dehydrogenase: mdh (VV93_v1c04350).

## Further reactions
- Propenoyl-CoA <=> 3-Hydroxypropionyl-CoA. 3-Hydroxypropionyl-CoA <=> Propenoyl-CoA + H2O (R03045, EC 4.2.1.17). Catalysed by 3-hydroxyacyl-CoA dehydrogenase / enoyl-CoA hydratase / 3-hydroxybutyryl-CoA epimerase: fadJ (VV93_v1c21430); 3-hydroxyacyl-CoA dehydrogenase / enoyl-CoA hydratase / 3-hydroxybutyryl-CoA epimerase / enoyl-CoA isomerase: fadB (VV93_v1c00180).
- 3-Oxopropanoate => Acetyl-CoA. 3-Oxopropanoate + CoA + NAD+ <=> Acetyl-CoA + CO2 + NADH + H+ (R00705, EC 1.2.1.18, 1.2.1.27). Catalysed by malonate-semialdehyde dehydrogenase (acetylating) / methylmalonate-semialdehyde dehydrogenase: VV93_v1c39840.
- 3-Oxopropanoate => Acetyl-CoA. 3-Oxopropanoate + CoA + NADP+ <=> Acetyl-CoA + CO2 + NADPH + H+ (R00706, EC 1.2.1.18). Catalysed by malonate-semialdehyde dehydrogenase (acetylating) / methylmalonate-semialdehyde dehydrogenase: VV93_v1c39840.
- Propanoyl-CoA <=> Propionyladenylate. Propionyladenylate + CoA <=> AMP + Propanoyl-CoA (R00926, EC 6.2.1.1, 6.2.1.17). Catalysed by acetyl-CoA synthetase: VV93_v1c28510; propionyl-CoA synthetase: VV93_v1c14390.
- Propionyladenylate <=> Propanoate. ATP + Propanoate <=> Diphosphate + Propionyladenylate (R01354, EC 6.2.1.1, 6.2.1.17). Catalysed by acetyl-CoA synthetase: VV93_v1c28510; propionyl-CoA synthetase: VV93_v1c14390.
- Propanoyl phosphate <=> Propanoyl-CoA. Propanoyl-CoA + Orthophosphate <=> Propanoyl phosphate + CoA (R00921, EC 2.3.1.8). Catalysed by phosphate acetyltransferase: VV93_v1c18980.
- 2-Oxobutanoate <=> Propanoyl-CoA. 2-Oxobutanoate + CoA <=> Propanoyl-CoA + Formate (R06987, EC 2.3.1.54). Catalysed by formate C-acetyltransferase: VV93_v1c20520.
- Thiamin diphosphate + 2-Oxobutanoate => 2-(alpha-Hydroxypropyl)thiamine diphosphate. 2-Oxobutanoate + Thiamin diphosphate <=> 2-(alpha-Hydroxypropyl)thiamine diphosphate + CO2 (R10996, EC 1.2.4.4). Catalysed by 2-oxoisovalerate dehydrogenase E1 component subunit alpha: pdhA (VV93_v1c39640); 2-oxoisovalerate dehydrogenase E1 component subunit beta: pdhB (VV93_v1c39650).
- 2-(alpha-Hydroxypropyl)thiamine diphosphate + Enzyme N6-(lipoyl)lysine <=> Enzyme N6-(S-propyldihydrolipoyl)lysine + Thiamin diphosphate (R10997, EC 1.2.4.4). Catalysed by 2-oxoisovalerate dehydrogenase E1 component subunit alpha: pdhA; 2-oxoisovalerate dehydrogenase E1 component subunit beta: pdhB.
- Enzyme N6-(S-propyldihydrolipoyl)lysine => Enzyme N6-(dihydrolipoyl)lysine + Propanoyl-CoA. Propanoyl-CoA + Enzyme N6-(dihydrolipoyl)lysine <=> CoA + Enzyme N6-(S-propyldihydrolipoyl)lysine (R10998, EC 2.3.1.168). Catalysed by 2-oxoisovalerate dehydrogenase E2 component (dihydrolipoyl transacylase): pdhC (VV93_v1c39660).
- Enzyme N6-(dihydrolipoyl)lysine => Enzyme N6-(lipoyl)lysine. Enzyme N6-(dihydrolipoyl)lysine + NAD+ <=> Enzyme N6-(lipoyl)lysine + NADH + H+ (R07618, EC 1.8.1.4). Catalysed by dihydrolipoyl dehydrogenase: VV93_v1c24830.
- Propanoate <=> Propanoyl phosphate. ATP + Propanoate <=> ADP + Propanoyl phosphate (R01353, EC 2.7.2.1). Catalysed by acetate kinase: VV93_v1c18970, VV93_v1c36590.
- Propenoyl-CoA => Propanoyl-CoA. Propanoyl-CoA + NADP+ <=> Propenoyl-CoA + NADPH + H+ (R00919, EC 1.3.1.-). Catalysed by acrylyl-CoA reductase (NADPH): VV93_v1c00160.
- Acetyl-CoA => Malonyl-CoA. ATP + Acetyl-CoA + HCO3- <=> ADP + Orthophosphate + Malonyl-CoA (R00742, EC 6.4.1.2). Catalysed by acetyl-CoA carboxylase, biotin carboxylase subunit: VV93_v1c28540; acetyl-CoA carboxylase carboxyl transferase subunit alpha: VV93_v1c22600; acetyl-CoA carboxylase carboxyl transferase subunit beta: VV93_v1c21270; acetyl-CoA carboxylase biotin carboxyl carrier protein: VV93_v1c28530.
- (S)-Methylmalonate semialdehyde => Propanoyl-CoA. (S)-Methylmalonate semialdehyde + CoA + NAD+ <=> Propanoyl-CoA + CO2 + NADH + H+ (R00935, EC 1.2.1.27). Catalysed by malonate-semialdehyde dehydrogenase (acetylating) / methylmalonate-semialdehyde dehydrogenase: VV93_v1c39840.
- Succinate <=> Succinyl-CoA. ATP + Succinate + CoA <=> ADP + Orthophosphate + Succinyl-CoA (R00405, EC 6.2.1.5). Catalysed by succinyl-CoA synthetase alpha subunit: sucD (VV93_v1c09580); succinyl-CoA synthetase beta subunit: sucC (VV93_v1c09570).
- 2-Hydroxybutanoic acid <=> 2-Oxobutanoate. 2-Hydroxybutanoic acid + NAD+ <=> 2-Oxobutanoate + NADH + H+ (R01000, EC 1.1.1.27). Catalysed by L-lactate dehydrogenase: VV93_v1c32670.
- Glycerone phosphate => Methylglyoxal. Glycerone phosphate <=> Methylglyoxal + Orthophosphate (R01016, EC 4.2.3.3). Catalysed by methylglyoxal synthase: mgsA (VV93_v1c36310).
- Methylglyoxal => Hydroxyacetone. Methylglyoxal + NADPH + H+ <=> Hydroxyacetone + NADP+ (R02528, EC 1.1.1.-). Catalysed by NADP-dependent alcohol dehydrogenase: VV93_v1c37140.
- Hydroxyacetone => Propane-1,2-diol. Propane-1,2-diol + NAD+ <=> Hydroxyacetone + NADH + H+ (R10717, EC 1.1.1.6). Catalysed by glycerol dehydrogenase: VV93_v1c01460, VV93_v1c35020.
- (S)-Lactaldehyde <=> Methylglyoxal. (S)-Lactaldehyde + NAD+ <=> Methylglyoxal + NADH + H+ (R10715, EC 1.1.1.6). Catalysed by glycerol dehydrogenase: VV93_v1c01460, VV93_v1c35020.

## Compounds on the reference map, across all species
Acetyl-CoA; Succinate; Thiamin diphosphate; Malonyl-CoA; Succinyl-CoA; beta-Alanine; Propanoyl-CoA; 2-Oxobutanoate; Glycerone phosphate; Propanoate; (S)-Lactate; 3-Oxopropanoate; (S)-Lactaldehyde; Propanal; Acrylic acid; Methylglyoxal; Propane-1,2-diol; (S)-Methylmalonyl-CoA; Propynoate; Lactoyl-CoA; Propenoyl-CoA; 3-Hydroxypropanoate; (R)-Methylmalonyl-CoA; Methylmalonate; 2-Methylcitrate; beta-Alanyl-CoA; Propanoyl phosphate; (Z)-But-2-ene-1,2,3-tricarboxylate; (2S,3R)-3-Hydroxybutane-1,2,3-tricarboxylate; Hydroxyacetone; 3-Hydroxypropionyl-CoA; Propane-1-ol; Propionyladenylate; 2-Hydroxybutanoic acid; 3-Oxopropionyl-CoA; (S)-Methylmalonate semialdehyde; Enzyme N6-(lipoyl)lysine; Enzyme N6-(dihydrolipoyl)lysine; 2-(alpha-Hydroxypropyl)thiamine diphosphate; Enzyme N6-(S-propyldihydrolipoyl)lysine; 2-Methyl-trans-aconitate

## Modules complete in this genome
- Methylcitrate cycle (M00982)

## Related pathways
- Glycolysis / Gluconeogenesis; Citrate cycle (TCA cycle); Glycine, serine and threonine metabolism; Cysteine and methionine metabolism; Valine, leucine and isoleucine degradation; beta-Alanine metabolism; Pyruvate metabolism; C5-Branched dibasic acid metabolism; Pantothenate and CoA biosynthesis
